MapMan bin: Photosynthesis > photophosphorylation > chlororespiration > NADH dehydrogenase-like (NDH) complex > assembly and maintenance > Cpn60 chaperonin heterodimer
Species: Brassica oleracea
Database: MapMan bin assignment (PLAZA 5.0)
Identifier: 1.1.8.1.6.2
Parent bin: Photosynthesis > photophosphorylation > chlororespiration > NADH dehydrogenase-like (NDH) complex > assembly and maintenance
Child terms with annotated genes: Photosynthesis > photophosphorylation > chlororespiration > NADH dehydrogenase-like (NDH) complex > assembly and maintenance > Cpn60 chaperonin heterodimer > subunit alpha (3); Photosynthesis > photophosphorylation > chlororespiration > NADH dehydrogenase-like (NDH) complex > assembly and maintenance > Cpn60 chaperonin heterodimer > subunit beta (6)

Photosynthesis > photophosphorylation > chlororespiration > NADH dehydrogenase-like (NDH) complex > assembly and maintenance > Cpn60 chaperonin heterodimer > subunit alpha (3):
BolC2t06917H, BolC3t15516H, BolC4t27245H

Photosynthesis > photophosphorylation > chlororespiration > NADH dehydrogenase-like (NDH) complex > assembly and maintenance > Cpn60 chaperonin heterodimer > subunit beta (6):
- BolC3t14000H
- BolC3t16907H
- BolC3t21587H
- BolC6t36807H
- BolC7t42431H
- BolC9t57657H
